CDP-diacylglycerol biosynthesis in Saccharomyces pastorianus

Class: Phospholipid metabolism. Proteins placed by automatic annotation (unreviewed entries).

Sub-pathway: CDP-diacylglycerol from sn-glycerol 3-phosphate
Step 3 of 3: phosphatidate cytidylyltransferase (EC 2.7.7.41). Genes: CDS1_1 (GRS66_000233, A0A6C1DMA8), CDS1_2 (GRS66_005813, A0A6C1E1Z2)
  a 1,2-diacyl-sn-glycero-3-phosphate + CTP + H(+) = a CDP-1,2-diacyl-sn-glycerol + diphosphate [RHEA:16229]

Not placed at a step:
Other members. Genes: TAM41_1 (GRS66_001861, A0A6C1DRT1), TAM41_2 (GRS66_007669, A0A6C1E6Y8)
